Organism: Dioscorea dumetorum
Source: MapMan bin assignment (PLAZA 5.0)

Bifunctional beta-D-xylosidase (4):
DDU059G0375, DDU256G0092, DDU196G0012, DDU198G0004

Bifunctional beta-D-xylosidase (12):
DDU376G0020, DDU750G0013, DDU479G0052, DDU272G0349, DDU049G0079, DDU033G0008, DDU526G0105, DDU914G0262, DDU876G0011, DDU565G0063, DDU049G0542, DDU766G0005

MapMan bin: Cell wall organisation > pectin > rhamnogalacturonan I > modification and degradation > alpha-L-arabinofuranosidase activities
Identifier: 21.3.2.2.4
Parent bin: Cell wall organisation > pectin > rhamnogalacturonan I > modification and degradation
Child terms with annotated genes: Cell wall organisation > pectin > rhamnogalacturonan I > modification and degradation > alpha-L-arabinofuranosidase activities > bifunctional alpha-L-arabinofuranosidase and beta-D-xylosidase (ASD) (4); Cell wall organisation > pectin > rhamnogalacturonan I > modification and degradation > alpha-L-arabinofuranosidase activities > bifunctional alpha-L-arabinofuranosidase and beta-D-xylosidase (BXL) (12)
